Pentose and glucuronate interconversions - Porphyromonas endodontalis
KEGG pathway pend00040
Organism: Porphyromonas endodontalis (Prokaryotes > Bacteria > Bacteroidota > Porphyromonas)
Projected from a reference pathway through KEGG orthologs, so not all of it need apply to this organism.
Class: Metabolism > Carbohydrate metabolism

Reactions
  UDP-glucose <=> UDP-glucuronate. UDP-glucose + H2O + 2 NAD+ <=> UDP-glucuronate + 2 NADH + 2 H+ (R00286, EC 1.1.1.22). Catalysed by UDPglucose 6-dehydrogenase: LA319_01430.
  D-Ribulose 5-phosphate <=> D-Xylulose 5-phosphate (R01529, EC 5.1.3.1). Catalysed by ribulose-phosphate 3-epimerase: rpe (LA319_04405).
